Cell cycle organisation > mitosis and meiosis > chromosome segregation > centromere assembly and maintenance > chromosome passenger complex (CPC)
Coffea canephora, MapMan bin assignment (PLAZA 5.0)

Identifier: 13.3.2.2.1
Parent bin: Cell cycle organisation > mitosis and meiosis > chromosome segregation > centromere assembly and maintenance
Child terms with annotated genes: Cell cycle organisation > mitosis and meiosis > chromosome segregation > centromere assembly and maintenance > chromosome passenger complex (CPC) > kinase component beta-AURORA (1); Cell cycle organisation > mitosis and meiosis > chromosome segregation > centromere assembly and maintenance > chromosome passenger complex (CPC) > component INCENP/WYRD (1); Cell cycle organisation > mitosis and meiosis > chromosome segregation > centromere assembly and maintenance > chromosome passenger complex (CPC) > component BORR (1)

Cell cycle organisation > mitosis and meiosis > chromosome segregation > centromere assembly and maintenance > chromosome passenger complex (CPC) > kinase component beta-AURORA (1):
- Cc02_g36490

Cell cycle organisation > mitosis and meiosis > chromosome segregation > centromere assembly and maintenance > chromosome passenger complex (CPC) > component INCENP/WYRD (1):
- Cc05_g14960

Cell cycle organisation > mitosis and meiosis > chromosome segregation > centromere assembly and maintenance > chromosome passenger complex (CPC) > component BORR (1):
Cc02_g15410
